Pathway: Pantothenate and CoA biosynthesis - Thiocapsa sp. M50B4
KEGG pathway thim00770
Organism: Thiocapsa sp. M50B4 (Prokaryotes > Bacteria > other Gammaproteobacteria > Thiocapsa)
Genes are placed on KEGG's reference pathway by orthology. The organism may not use every step.
Class: Metabolism > Metabolism of cofactors and vitamins

Coenzyme A biosynthesis, pantothenate => CoA (module M00120, complete in this genome)
1. Pantothenate => D-4'-Phosphopantothenate. ATP + Pantothenate <=> ADP + D-4'-Phosphopantothenate (R03018, EC 2.7.1.33). Catalysed by type III pantothenate kinase: KFB96_13400.
2. D-4'-Phosphopantothenate => (R)-4'-Phosphopantothenoyl-L-cysteine. CTP + D-4'-Phosphopantothenate + L-Cysteine <=> CMP + Diphosphate + (R)-4'-Phosphopantothenoyl-L-cysteine (R04231, EC 6.3.2.5). Catalysed by phosphopantothenoylcysteine decarboxylase / phosphopantothenate---cysteine ligase: coaBC (KFB96_17940).
3. (R)-4'-Phosphopantothenoyl-L-cysteine => Pantetheine 4'-phosphate. (R)-4'-Phosphopantothenoyl-L-cysteine <=> Pantetheine 4'-phosphate + CO2 (R03269, EC 4.1.1.36). Catalysed by phosphopantothenoylcysteine decarboxylase / phosphopantothenate---cysteine ligase: coaBC.
4. Pantetheine 4'-phosphate <=> Dephospho-CoA. ATP + Pantetheine 4'-phosphate <=> Diphosphate + Dephospho-CoA (R03035, EC 2.7.7.3). Catalysed by pantetheine-phosphate adenylyltransferase: coaD (KFB96_16990).
5. Dephospho-CoA => CoA. ATP + Dephospho-CoA <=> ADP + CoA (R00130, EC 2.7.1.24). Catalysed by dephospho-CoA kinase: coaE (KFB96_12025).

Pantothenate biosynthesis, valine/L-aspartate => pantothenate (module M00119, partly present)
1. L-Valine <=> 3-Methyl-2-oxobutanoic acid. L-Valine + 2-Oxoglutarate <=> 3-Methyl-2-oxobutanoic acid + L-Glutamate (R01214, EC 2.6.1.42). Catalysed by branched-chain amino acid aminotransferase: KFB96_18645.
2. 3-Methyl-2-oxobutanoic acid => 2-Dehydropantoate. 5,10-Methylenetetrahydrofolate + 3-Methyl-2-oxobutanoic acid + H2O <=> Tetrahydrofolate + 2-Dehydropantoate (R01226, EC 2.1.2.11). Catalysed by 3-methyl-2-oxobutanoate hydroxymethyltransferase: panB (KFB96_26145).
3. 2-Dehydropantoate <=> (R)-Pantoate. Reaction R02472. No gene is listed for this step.
4. New starting compound: L-Aspartate => beta-Alanine. L-Aspartate <=> beta-Alanine + CO2 (R00489, EC 4.1.1.11). Catalysed by aspartate 1-decarboxylase: KFB96_26155.
5. (R)-Pantoate + beta-Alanine => Pantothenate. ATP + (R)-Pantoate + beta-Alanine <=> AMP + Diphosphate + Pantothenate (R02473, EC 6.3.2.1). Catalysed by pantoate--beta-alanine ligase: panC (KFB96_26150).

Further reactions
  Pantetheine 4'-phosphate <=> Dephospho-CoA. Dephospho-CoA + H2O <=> Pantetheine 4'-phosphate + AMP (R03036, EC 3.6.1.9). Catalysed by nucleoside triphosphate diphosphatase: mazG (KFB96_07450).
  CoA + Apo-[acyl-carrier protein] => Acyl-carrier protein + Adenosine 3',5'-bisphosphate. CoA + Apo-[acyl-carrier protein] <=> Adenosine 3',5'-bisphosphate + Acyl-carrier protein (R01625, EC 2.7.8.-). Catalysed by 4'-phosphopantetheinyl transferase: KFB96_03870.
  Pyruvate => (S)-2-Acetolactate. (S)-2-Acetolactate + CO2 <=> 2 Pyruvate (R00226, EC 2.2.1.6). Catalysed by acetolactate synthase I/II/III large subunit: KFB96_00720, ilvB (KFB96_11110); acetolactate synthase I/III small subunit: ilvN (KFB96_00725).
  (S)-2-Acetolactate => (R)-2,3-Dihydroxy-3-methylbutanoate. (R)-2,3-Dihydroxy-3-methylbutanoate + NADP+ <=> (S)-2-Acetolactate + NADPH + H+ (R04439, EC 1.1.1.86). Catalysed by ketol-acid reductoisomerase: ilvC (KFB96_00730).
  (R)-2,3-Dihydroxy-3-methylbutanoate => 3-Methyl-2-oxobutanoic acid. (R)-2,3-Dihydroxy-3-methylbutanoate <=> 3-Methyl-2-oxobutanoic acid + H2O (R04441, EC 4.2.1.9). Catalysed by dihydroxy-acid dehydratase: ilvD (KFB96_00840).
  Pantetheine => Pantetheine 4'-phosphate. ATP + Pantetheine <=> ADP + Pantetheine 4'-phosphate (R02971, EC 2.7.1.33). Catalysed by type III pantothenate kinase: KFB96_13400.
  N-((R)-Pantothenoyl)-L-cysteine => (R)-4'-Phosphopantothenoyl-L-cysteine. ATP + N-((R)-Pantothenoyl)-L-cysteine <=> ADP + (R)-4'-Phosphopantothenoyl-L-cysteine (R04391, EC 2.7.1.33). Catalysed by type III pantothenate kinase: KFB96_13400.

Modules complete in this genome
  Valine/isoleucine biosynthesis, pyruvate => valine / 2-oxobutanoate => isoleucine (M00019)
  Coenzyme A biosynthesis, pantothenate => CoA (M00120)
